Ribosome biogenesis in eukaryotes - Enterobacter roggenkampii DSM 16690
KEGG pathway ern03008
Organism: Enterobacter roggenkampii DSM 16690 (Prokaryotes > Bacteria > Enterobacteria > Enterobacter)
Genes are placed on KEGG's reference pathway by orthology. The organism may not use every step.
Class: Genetic Information Processing > Translation

[Genes]
- BFV67_16580: ribonuclease III [K03685; EC 3.1.26.3]
- BFV67_02005: oligoribonuclease [K13288; EC 3.1.-.-]
